# Vesicle trafficking > ER export trafficking > Coat protein II (COPII) coatomer machinery > coat protein complex

Organism: Punica granatum
Source: MapMan bin assignment (PLAZA 5.0)

Vesicle trafficking > ER export trafficking > Coat protein II (COPII) coatomer machinery > coat protein complex > scaffolding component Sec13 (2):
- PGR083G0584
- PGR102G3110

Vesicle trafficking > ER export trafficking > Coat protein II (COPII) coatomer machinery > coat protein complex > scaffolding component Sec31 (1):
- PGR031G1837

Vesicle trafficking > ER export trafficking > Coat protein II (COPII) coatomer machinery > coat protein complex > Sec23/24 cargo adaptor subcomplex (6):
PGR142G4399, PGR004G0320, PGR142G4355, PGR083G1711, PGR142G2807, PGR031G1330

Identifier: 22.1.1.1
Parent bin: Vesicle trafficking > ER export trafficking > Coat protein II (COPII) coatomer machinery
Child terms with annotated genes: Vesicle trafficking > ER export trafficking > Coat protein II (COPII) coatomer machinery > coat protein complex > scaffolding component Sec13 (2); Vesicle trafficking > ER export trafficking > Coat protein II (COPII) coatomer machinery > coat protein complex > scaffolding component Sec31 (1); Vesicle trafficking > ER export trafficking > Coat protein II (COPII) coatomer machinery > coat protein complex > Sec23/24 cargo adaptor subcomplex (6)
